# Solute transport > carrier-mediated transport > CDF superfamily > CaCA family

Organism: Physcomitrium patens
Source: MapMan bin assignment (MapMan store resource 542)

Solute transport > carrier-mediated transport > CDF superfamily > CaCA family > cation antiporter (CAX) (5):
pp3c2_19660v3.1, pp3c13_20070v3.1, pp3c14_9160v3.1, pp3c10_2650v3.1, pp3c1_26780v3.1

Solute transport > carrier-mediated transport > CDF superfamily > CaCA family > cation:calcium cation exchanger (CCX) (4):
pp3c19_21520v3.1, pp3c3_880v3.1, pp3c3_884v3.1, pp3c9_2210v3.1

Solute transport > carrier-mediated transport > CDF superfamily > CaCA family > magnesium cation:proton antiporter (MHX) (2):
pp3c1_39250v3.1 pp3c2_6060v3.1

Solute transport > carrier-mediated transport > CDF superfamily > CaCA family > cation exchanger (NCL/EF-CAX) (5):
pp3c13_7630v3.1, pp3c13_7636v3.1, pp3c19_13830v3.1, pp3c26_12600v3.1, pp3c3_4330v3.1

Identifier: 24.2.9.1
Parent bin: Solute transport > carrier-mediated transport > CDF superfamily
Child terms with annotated genes: Solute transport > carrier-mediated transport > CDF superfamily > CaCA family > cation antiporter (CAX) (5); Solute transport > carrier-mediated transport > CDF superfamily > CaCA family > cation:calcium cation exchanger (CCX) (4); Solute transport > carrier-mediated transport > CDF superfamily > CaCA family > magnesium cation:proton antiporter (MHX) (2); Solute transport > carrier-mediated transport > CDF superfamily > CaCA family > cation exchanger (NCL/EF-CAX) (5)
